N-acetylmuramate degradation in Providencia sneebia DSM 19967

Class: Amino-sugar metabolism. Proteins placed by automatic annotation (unreviewed entries).

Member: N-acetylmuramic acid 6-phosphate etherase (EC 4.2.1.126). Genes: murQ (OO7_03066, K8WKF4)
  N-acetyl-D-muramate 6-phosphate + H2O = N-acetyl-D-glucosamine 6-phosphate + (R)-lactate [RHEA:26410]
